NAD(+) biosynthesis in Tessaracoccus oleiagri

Class: Cofactor biosynthesis. Proteins placed by automatic annotation (unreviewed entries).

Sub-pathway: nicotinate D-ribonucleotide from nicotinate
Step 1 of 1: nicotinate phosphoribosyltransferase (EC 6.3.4.21). Genes: SAMN04488242_1255 (A0A1G9JIR1)
  5-phospho-alpha-D-ribose 1-diphosphate + nicotinate + ATP + H2O = nicotinate beta-D-ribonucleotide + ADP + phosphate + diphosphate [RHEA:36163]

Sub-pathway: deamido-NAD(+) from nicotinate D-ribonucleotide
Step 1 of 1: nicotinate-nucleotide adenylyltransferase (EC 2.7.7.18). Genes: nadD (SAMN04488242_2259, A0A1G9LQL2)
  nicotinate beta-D-ribonucleotide + ATP + H(+) = deamido-NAD(+) + diphosphate [RHEA:22860]

Sub-pathway: NAD(+) from deamido-NAD(+) (ammonia route)
Step 1 of 1: NAD(+) synthase (EC 6.3.1.5). Genes: nadE (SAMN04488242_0814, A0A1G9IA13), nadE (SAMN04488242_2955, A0A1G9N7N0)
  deamido-NAD(+) + NH4(+) + ATP = AMP + diphosphate + NAD(+) + H(+) [RHEA:21188]
